Proline degradation in Solimonas K1W22B-7

Genome GCF_003428335.1 (Gammaproteobacteria); 1 of 2 orthologous groups present.

- AdhE, Succinate-semialdehyde dehydrogenase (COG1012; EC 1.2.1.16): D0B54_RS01270 (WP_117288444.1, 484 aa), D0B54_RS04580 (WP_117289619.1, 485 aa), D0B54_RS05430 (WP_117289927.1, 494 aa), D0B54_RS06095 (WP_117290179.1, 492 aa), D0B54_RS07305 (WP_240433568.1, 487 aa), D0B54_RS07490 (WP_117290677.1, 478 aa), D0B54_RS08690 (WP_117290947.1, 502 aa), D0B54_RS18385 (WP_117292913.1, 483 aa), D0B54_RS19455 (WP_240433467.1, 490 aa), D0B54_RS20140 (WP_117293534.1, 481 aa), D0B54_RS21420 (WP_117293971.1, 492 aa), D0B54_RS21600 (WP_117294038.1, 500 aa), D0B54_RS21655 (WP_117294060.1, 486 aa), D0B54_RS23065 (WP_117294589.1, 507 aa)
Not found in this genome: PutA (COG0506)
